5-methoxycarbonylmethyl-2-thiouridine-tRNA biosynthesis in Capra hircus

Class: tRNA modification. Proteins placed by automatic annotation (unreviewed entries).

Member: molybdopterin-synthase adenylyltransferase (EC 2.7.7.80); molybdopterin synthase sulfurtransferase (EC 2.8.1.11). Genes: MOCS3 (A0A452DNZ0)
  [molybdopterin-synthase sulfur-carrier protein]-C-terminal Gly-Gly + ATP + H(+) = [molybdopterin-synthase sulfur-carrier protein]-C-terminal Gly-Gly-AMP + diphosphate [RHEA:43616]
  [molybdopterin-synthase sulfur-carrier protein]-C-terminal Gly-Gly-AMP + S-sulfanyl-L-cysteinyl-[cysteine desulfurase] + AH2 = [molybdopterin-synthase sulfur-carrier protein]-C-terminal-Gly-aminoethanethioate + L-cysteinyl-[cysteine desulfurase] + A + AMP + 2 H(+) [RHEA:48612]
Member: tRNA carboxymethyluridine synthase (EC 2.3.1.311). Genes: ELP3 (A0A452G4D4)
  uridine(34) in tRNA + acetyl-CoA + S-adenosyl-L-methionine + H2O = 5-(carboxymethyl)uridine(34) in tRNA + 5'-deoxyadenosine + L-methionine + CoA + 2 H(+) [RHEA:61020]
Other members. Genes: ELP6 (A0A452DWN5), LOC108633328 (A0A452E1Y1), ELP5 (A0A452E4B3), ELP4 (A0A452E6F5), URM1 (A0A452ECQ6), CTU2 (A0A452EMN9), ENSCHIG00000015835.1 (A0A452ES92), ELP2 (A0A452EW80), ENSCHIG00000019183.1 (A0A452F826), CTU1 (A0A452FXN1), ELP1 (A0A452G0L3)
